GDP-L-fucose biosynthesis via de novo pathway in Halomonas aestuarii

Class: Nucleotide-sugar biosynthesis. Proteins placed by automatic annotation (unreviewed entries).

Sub-pathway: GDP-L-fucose from GDP-alpha-D-mannose
Step 2 of 2: GDP-L-fucose synthase (EC 1.1.1.271). Genes: fcl (BOX17_14755, A0A1J0VJB1)
  GDP-beta-L-fucose + NADP(+) = GDP-4-dehydro-alpha-D-rhamnose + NADPH + H(+) [RHEA:18885]
